Path2Models BMID000000141967: Glycosphingolipid biosynthesis - ganglio series
Organism: Aedes aegypti
4 reactions and 7 genes.
The model assigns no subsystems; reactions are grouped by the KEGG pathway of their KEGG reaction, so a group may be only a fragment of its pathway. Arrows are two-way because the pipeline did not curate directions.

reaction | equation | compartment | EC | gene rule | PMID
D-Galactosyl-N-acetyl-D-galactosaminyl-(N-acetylneuraminyl)-D- galactosyl-D-glucosylceramide galactohydrolase | beta-D-galactosyl-(1->3)-beta-D-N-acetyl-galactosaminyl-(1->4)-[alpha-N-acetylneuraminyl-(2->3)]-beta-D-galactosyl-(1->4)-beta-D-glucosyl-(1<->1')-ceramide + H2O <-> D-galactopyranose + beta-D-GalNAc-(1->4)-[alpha-Neu5Ac-(2->3)]-beta-D-Gal-(1->4)-beta-D-Glc-(1<->1')-Cer | intracellular | 3.2.1.23 | AaeL_AAEL004575 or AaeL_AAEL004580 or AaeL_AAEL004582 | -
N-Acetyl-D-galactosaminyl-(N-acetylneuraminyl)-D-galactosyl-D- glucosylceramide N-acetylhexosaminohydrolase | H2O + beta-D-GalNAc-(1->4)-[alpha-Neu5Ac-(2->3)]-beta-D-Gal-(1->4)-beta-D-Glc-(1<->1')-Cer <-> N-acetyl-D-galactosamine + alpha-N-acetylneuraminyl-(2->3)-alpha-D-galactosyl-(1->4)-beta-D-glucosyl-(1<->1)-ceramide | intracellular | 3.2.1.52 | AaeL_AAEL004661 or AaeL_AAEL004931 or AaeL_AAEL007839 or AaeL_AAEL011517 | -
(N-Acetylneuraminyl)-galactosylglucosylceramide N-acetylgalactosaminyltransferase | H(+) + UDP + beta-D-GalNAc-(1->4)-[alpha-Neu5Ac-(2->3)]-beta-D-Gal-(1->4)-beta-D-Glc-(1<->1')-Cer <-> UDP-N-acetyl-alpha-D-galactosamine + alpha-N-acetylneuraminyl-(2->3)-alpha-D-galactosyl-(1->4)-beta-D-glucosyl-(1<->1)-ceramide | intracellular | 2.4.1.165, 2.4.1.92 | AaeL_AAEL004661 or AaeL_AAEL004931 or AaeL_AAEL007839 or AaeL_AAEL011517 | -
UDPgalactose:N-acetyl-D-galactosaminyl-(N-acetylneuraminyl)-D-galactosyl-D-glucosyl-N-acylsphingosine beta-1,3-D-galactosyltransferase | H(+) + beta-D-galactosyl-(1->3)-beta-D-N-acetyl-galactosaminyl-(1->4)-[alpha-N-acetylneuraminyl-(2->3)]-beta-D-galactosyl-(1->4)-beta-D-glucosyl-(1<->1')-ceramide + UDP <-> UDP-alpha-D-galactose + beta-D-GalNAc-(1->4)-[alpha-Neu5Ac-(2->3)]-beta-D-Gal-(1->4)-beta-D-Glc-(1<->1')-Cer | intracellular | 2.4.1.62 | AaeL_AAEL004575 or AaeL_AAEL004580 or AaeL_AAEL004582 | -